Transport, Inner Membrane in Dinoroseobacter shibae DFL 12 DSM 16493
Subsystem of EMBL GEMs Dinoroseobacter shibae DFL 12 DSM 16493, a genome-scale metabolic model of Dinoroseobacter shibae DFL 12 DSM 16493. It holds 119 reactions and 75 genes.
The model file names no subsystems; reactions are grouped by the subsystem or pathway that their identifiers have in BiGG, VMH, KEGG or MetaCyc, so a group may be only a fragment of its pathway.

1. 2-Acyl-sn-glycero-3-phosphatidate (n-C14:1) transporter via facilitated diffusion (periplasm) (2AGPA141tipp)
   2-tetradec-7-enoyl-sn-glycerol 3-phosphate [periplasm] => 2-tetradec-7-enoyl-sn-glycerol 3-phosphate [cytosol]

2. 2-Acyl-sn-glycero-3-phosphoethanolamine (n-C12:0) transporter via facilitated diffusion (periplasm) (2AGPE120tipp)
   2-Acyl-sn-glycero-3-phosphoethanolamine (n-C12:0) [periplasm] => 2-Acyl-sn-glycero-3-phosphoethanolamine (n-C12:0) [cytosol]

3. 2-Acyl-sn-glycero-3-phosphoethanolamine (n-C14:0) transporter via facilitated diffusion (periplasm) (2AGPE140tipp)
   2-Acyl-sn-glycero-3-phosphoethanolamine (n-C14:0) [periplasm] => 2-Acyl-sn-glycero-3-phosphoethanolamine (n-C14:0) [cytosol]

4. 2-Acyl-sn-glycero-3-phosphoethanolamine (n-C14:1) transporter via facilitated diffusion (periplasm) (2AGPE141tipp)
   2-Acyl-sn-glycero-3-phosphoethanolamine (n-C14:1) [periplasm] => 2-Acyl-sn-glycero-3-phosphoethanolamine (n-C14:1) [cytosol]

5. 2-Acyl-sn-glycero-3-phosphoethanolamine (n-C16:1) transporter via facilitated diffusion (periplasm) (2AGPE161tipp)
   2-Acyl-sn-glycero-3-phosphoethanolamine (n-C16:1) [periplasm] => 2-Acyl-sn-glycero-3-phosphoethanolamine (n-C16:1) [cytosol]

6. 2-Acyl-sn-glycero-3-phosphoethanolamine (n-C18:1) transporter via facilitated diffusion (periplasm) (2AGPE181tipp)
   2-Acyl-sn-glycero-3-phosphoethanolamine (n-C18:1) [periplasm] => 2-Acyl-sn-glycero-3-phosphoethanolamine (n-C18:1) [cytosol]

7. 2DHGLCNkt tpp (2DHGLCNkt_tpp)
   H+ [periplasm] + 2-Dehydro-D-gluconate [periplasm] => H+ [cytosol] + 2-Dehydro-D-gluconate [cytosol]

8. H+/Isovalerate symport (periplasm) (3MBt2pp)
   H+ [periplasm] + 3-Methylbutanoic acid [periplasm] => H+ [cytosol] + 3-Methylbutanoic acid [cytosol]
   Genes: WP_012180212.1

9. Na+/Isovalerate symport (periplasm) (3MBt4pp)
   Sodium [periplasm] + 3-Methylbutanoic acid [periplasm] => Sodium [cytosol] + 3-Methylbutanoic acid [cytosol]
   Genes: WP_012180212.1

10. 4 hydroxyphenylacetate transport in via proton symport periplasm (4HOXPACt2pp)
   H+ [periplasm] + 4-Hydroxyphenylacetate [periplasm] => H+ [cytosol] + 4-Hydroxyphenylacetate [cytosol]
   Genes: WP_083768352.1

11. Acetate reversible transport via proton symport (periplasm) (ACt2rpp)
   Acetate [periplasm] + H+ [periplasm] <=> Acetate [cytosol] + H+ [cytosol]
   Genes: WP_012180212.1

12. Na+/Acetate symport (periplasm) (ACt4pp)
   Acetate [periplasm] + Sodium [periplasm] <=> Acetate [cytosol] + Sodium [cytosol]
   Genes: WP_012180212.1

13. Adenosine transport in via proton symport (periplasm) (ADNt2pp)
   Adenosine [periplasm] + H+ [periplasm] <=> Adenosine [cytosol] + H+ [cytosol]

14. D-alanyl-D-alanine (DalaDala) transport via ABC system (periplasm) (ALAALAabcpp)
   ATP [cytosol] + H2O [cytosol] + D-Alanyl-D-alanine [periplasm] => ADP [cytosol] + D-Alanyl-D-alanine [cytosol] + H+ [cytosol] + Phosphate [cytosol]
   Genes: (WP_012177334.1 and WP_012177550.1 and WP_012177558.1 and WP_012177560.1 and WP_012178159.1) or (WP_012177550.1 and WP_012177557.1 and WP_012177558.1 and WP_012177560.1 and WP_012178159.1) or (WP_012177557.1 and WP_012177560.1 and WP_012178160.1 and WP_012179256.1 and WP_012179258.1) or (WP_012177557.1 and WP_012178160.1 and WP_012179256.1 and WP_012179258.1 and WP_012187189.1)

15. L-aspartate transport via ABC system (periplasm) (ASPabcpp), EC 3.6.3.21
   ATP [cytosol] + H2O [cytosol] + L-Aspartate [periplasm] => ADP [cytosol] + L-Aspartate [cytosol] + H+ [cytosol] + Phosphate [cytosol]
   Genes: WP_012176997.1 and WP_012176998.1 and WP_012176999.1 and WP_044027579.1

16. Butanesulfonate transport via ABC system (periplasm) (BUTSO3abcpp)
   ATP [cytosol] + H2O [cytosol] + Butanesulfonate [periplasm] => ADP [cytosol] + Butanesulfonate [cytosol] + H+ [cytosol] + Phosphate [cytosol]
   Genes: (WP_012178124.1 and WP_012178125.1 and WP_012187463.1) or (WP_012178125.1 and WP_012187441.1 and WP_012187464.1)

17. Butyrate transport via proton symport, reversible (periplasm) (BUTt2rpp)
   Butyrate (n-C4:0) [periplasm] + H+ [periplasm] <=> Butyrate (n-C4:0) [cytosol] + H+ [cytosol]
   Genes: WP_012180212.1

18. Butyrate transport via sodium symport (periplasm) (BUTt4pp)
   Butyrate (n-C4:0) [periplasm] + Sodium [periplasm] => Butyrate (n-C4:0) [cytosol] + Sodium [cytosol]
   Genes: WP_012180212.1

19. Calcium transport via ABC system (periplasm) (CA2abcpp), EC 3.6.3.8
   ATP [cytosol] + H2O [cytosol] + Calcium [periplasm] => ADP [cytosol] + Calcium [cytosol] + H+ [cytosol] + Phosphate [cytosol]
   Genes: WP_012177609.1

20. L-Cysteinylglycine (Cys-Gly) transport via ABC system (periplasm) (CGLYabcpp)
   ATP [cytosol] + H2O [cytosol] + Cys-Gly [periplasm] => ADP [cytosol] + Cys-Gly [cytosol] + H+ [cytosol] + Phosphate [cytosol]
   Genes: (WP_012177334.1 and WP_012177550.1 and WP_012177558.1 and WP_012177560.1 and WP_012178159.1) or (WP_012177550.1 and WP_012177557.1 and WP_012177558.1 and WP_012177560.1 and WP_012178159.1)

21. Choline transport via proton symport (periplasm) (CHLt2pp)
   Choline [periplasm] + H+ [periplasm] => Choline [cytosol] + H+ [cytosol]
   Genes: WP_085930415.1

22. CO2 transporter via diffusion (periplasm) (CO2tpp)
   CO2 [periplasm] <=> CO2 [cytosol]
   Genes: none (spontaneous)

23. Cytidine transport in via proton symport (periplasm) (CYTDt2pp)
   Cytidine [periplasm] + H+ [periplasm] <=> Cytidine [cytosol] + H+ [cytosol]

24. D-alanine transport in via proton symport (periplasm) (DALAt2pp)
   D-Alanine [periplasm] + H+ [periplasm] => D-Alanine [cytosol] + H+ [cytosol]

25. 1-deoxy-d-xyluose transport (DXYLUDtpp)
   H+ [periplasm] + 1-deoxy-D-xylulose [periplasm] => 1-deoxy-D-xylulose [cytosol] + H+ [cytosol]

26. Ethanesulfonate transport via ABC system (periplasm) (ETHSO3abcpp)
   ATP [cytosol] + H2O [cytosol] + Ethanesulfonate [periplasm] => ADP [cytosol] + Ethanesulfonate [cytosol] + H+ [cytosol] + Phosphate [cytosol]
   Genes: (WP_012178124.1 and WP_012178125.1 and WP_012187463.1) or (WP_012178125.1 and WP_012187441.1 and WP_012187464.1)

27. Ethanol reversible transport via diffusion (periplasm) (ETOHtrpp)
   Ethanol [periplasm] <=> Ethanol [cytosol]
   Genes: none (spontaneous)

28. Enterochelin transport2 via ABC system periplasm (FEENTER2tpp)
   ATP [cytosol] + Enterochelin [cytosol] + H2O [cytosol] => ADP [cytosol] + H+ [cytosol] + Phosphate [cytosol] + Enterochelin [periplasm]
   Genes: WP_012176821.1 or WP_012179165.1

29. Formamide transport (FOAMtrpp)
   Formamide [cytosol] <=> Formamide [periplasm]

30. Sn-glycerol-3-phosphocholine transport via ABC system (periplasm) (G3PCabcpp)
   ATP [cytosol] + H2O [cytosol] + Sn-Glycero-3-phosphocholine [periplasm] => ADP [cytosol] + Sn-Glycero-3-phosphocholine [cytosol] + H+ [cytosol] + Phosphate [cytosol]
   Genes: (WP_012177922.1 and WP_012178684.1 and WP_012178685.1 and WP_044028641.1) or (WP_012178684.1 and WP_012178685.1 and WP_012178687.1 and WP_044028641.1)

31. Sn-glycerol-3-phosphoethanolamine transport via ABC system (periplasm) (G3PEabcpp)
   ATP [cytosol] + H2O [cytosol] + Sn-Glycero-3-phosphoethanolamine [periplasm] => ADP [cytosol] + Sn-Glycero-3-phosphoethanolamine [cytosol] + H+ [cytosol] + Phosphate [cytosol]
   Genes: (WP_012177922.1 and WP_012178684.1 and WP_012178685.1 and WP_044028641.1) or (WP_012178684.1 and WP_012178685.1 and WP_012178687.1 and WP_044028641.1)

32. Sn-glycerol-3-phosphoglycerol transport via ABC system (periplasm) (G3PGabcpp)
   ATP [cytosol] + H2O [cytosol] + Glycerophosphoglycerol [periplasm] => ADP [cytosol] + Glycerophosphoglycerol [cytosol] + H+ [cytosol] + Phosphate [cytosol]
   Genes: (WP_012177922.1 and WP_012178684.1 and WP_012178685.1 and WP_044028641.1) or (WP_012178684.1 and WP_012178685.1 and WP_012178687.1 and WP_044028641.1)

33. Sn-glycerol-3-phosphoethanolamine transport via ABC system (periplasm) (G3PIabcpp)
   ATP [cytosol] + H2O [cytosol] + Sn-Glycero-3-phospho-1-inositol [periplasm] => ADP [cytosol] + Sn-Glycero-3-phospho-1-inositol [cytosol] + H+ [cytosol] + Phosphate [cytosol]
   Genes: (WP_012177922.1 and WP_012178684.1 and WP_012178685.1 and WP_044028641.1) or (WP_012178684.1 and WP_012178685.1 and WP_012178687.1 and WP_044028641.1)

34. Sn-glycerol-3-phosphoserine transport via ABC system (periplasm) (G3PSabcpp)
   ATP [cytosol] + H2O [cytosol] + Glycerophosphoserine [periplasm] => ADP [cytosol] + Glycerophosphoserine [cytosol] + H+ [cytosol] + Phosphate [cytosol]
   Genes: (WP_012177922.1 and WP_012178684.1 and WP_012178685.1 and WP_044028641.1) or (WP_012178684.1 and WP_012178685.1 and WP_012178687.1 and WP_044028641.1)

35. D-gluconate transport via proton symport, reversible (periplasm) (GLCNt2rpp)
   D-Gluconate [periplasm] + H+ [periplasm] <=> D-Gluconate [cytosol] + H+ [cytosol]

36. L-glutamate transport via ABC system (periplasm) (GLUabcpp), EC 3.6.3.21
   ATP [cytosol] + H2O [cytosol] + L-Glutamate [periplasm] => ADP [cytosol] + L-Glutamate [cytosol] + H+ [cytosol] + Phosphate [cytosol]
   Genes: WP_012176997.1 and WP_012176998.1 and WP_012176999.1 and WP_044027579.1

37. Na+/glutamate symport (periplasm) (GLUt4pp)
   L-Glutamate [periplasm] + Sodium [periplasm] => L-Glutamate [cytosol] + Sodium [cytosol]
   Genes: WP_012177933.1

38. Sn-Glycerol 2-phosphate transport via ABC system (periplasm) (GLYC2Pabcpp)
   ATP [cytosol] + H2O [cytosol] + Glycerol 2-phosphate [periplasm] => ADP [cytosol] + Glycerol 2-phosphate [cytosol] + H+ [cytosol] + Phosphate [cytosol]
   Genes: (WP_012177922.1 and WP_012178684.1 and WP_012178685.1 and WP_044028641.1) or (WP_012178684.1 and WP_012178685.1 and WP_012178687.1 and WP_044028641.1)

39. Sn-Glycerol 3-phosphate transport via ABC system (periplasm) (GLYC3Pabcpp), EC 3.6.3.20
   ATP [cytosol] + H2O [cytosol] + Glycerol 3-phosphate [periplasm] => ADP [cytosol] + Glycerol 3-phosphate [cytosol] + H+ [cytosol] + Phosphate [cytosol]
   Genes: (WP_012177922.1 and WP_012178684.1 and WP_012178685.1 and WP_044028641.1) or (WP_012178684.1 and WP_012178685.1 and WP_012178687.1 and WP_044028641.1)

40. Guanosine transport in via proton symport (periplasm) (GSNt2pp)
   Guanosine [periplasm] + H+ [periplasm] => Guanosine [cytosol] + H+ [cytosol]

41. Glutathione export via ABC system (cytoplasm to periplasm) (GTHRDabc2pp)
   ATP [cytosol] + Reduced glutathione [cytosol] + H2O [cytosol] => ADP [cytosol] + H+ [cytosol] + Phosphate [cytosol] + Reduced glutathione [periplasm]

42. H2O transport via diffusion (periplasm) (H2Otpp)
   H2O [periplasm] <=> H2O [cytosol]
   Genes: WP_012177423.1 (can also be spontaneous)

43. Hydrogen transport diffusion (periplasm) (H2tpp)
   H2 [periplasm] <=> H2 [cytosol]
   Genes: none (spontaneous)

44. Hexanoate transport via proton symport, reversible (periplasm) (HEXt2rpp)
   H+ [periplasm] + Hexanoate (n-C6:0) [periplasm] <=> H+ [cytosol] + Hexanoate (n-C6:0) [cytosol]

45. L-histidine transport via ABC system (periplasm) (HISabcpp), EC 3.6.3.21
   ATP [cytosol] + H2O [cytosol] + L-Histidine [periplasm] => ADP [cytosol] + H+ [cytosol] + L-Histidine [cytosol] + Phosphate [cytosol]
   Genes: (WP_012176997.1 and WP_012176998.1 and WP_012176999.1 and WP_044027579.1) or (WP_012178190.1 and WP_012178192.1 and WP_012178647.1 and WP_012178648.1 and WP_012178651.1)

46. L-histidine reversible transport via proton symport (periplasm) (HISt2rpp)
   H+ [periplasm] + L-Histidine [periplasm] <=> H+ [cytosol] + L-Histidine [cytosol]

47. L-isoleucine transport via ABC system (periplasm) (ILEabcpp)
   ATP [cytosol] + H2O [cytosol] + L-Isoleucine [periplasm] => ADP [cytosol] + H+ [cytosol] + L-Isoleucine [cytosol] + Phosphate [cytosol]
   Genes: WP_012176997.1 and WP_012176998.1 and WP_012176999.1 and WP_044027579.1

48. Na+/myo-inositol symporter (periplasm) (INOSTt4pp)
   Myo-Inositol [periplasm] + Sodium [periplasm] => Myo-Inositol [cytosol] + Sodium [cytosol]
   Genes: WP_012187290.1

49. Isethionate transport via ABC system (periplasm) (ISETACabcpp)
   ATP [cytosol] + H2O [cytosol] + Isethionic acid [periplasm] => ADP [cytosol] + H+ [cytosol] + Isethionic acid [cytosol] + Phosphate [cytosol]
   Genes: (WP_012178124.1 and WP_012178125.1 and WP_012187463.1) or (WP_012178125.1 and WP_012187441.1 and WP_012187464.1)

50. KDO(2)-lipid IV A transport via ABC system (periplasm) (K2L4Aabcpp)
   ATP [cytosol] + H2O [cytosol] + KDO(2)-lipid IV(A) [cytosol] => ADP [cytosol] + H+ [cytosol] + Phosphate [cytosol] + KDO(2)-lipid IV(A) [periplasm]
   Genes: WP_085930410.1

51. L-leucine transport via ABC system (periplasm) (LEUabcpp)
   ATP [cytosol] + H2O [cytosol] + L-Leucine [periplasm] => ADP [cytosol] + H+ [cytosol] + L-Leucine [cytosol] + Phosphate [cytosol]
   Genes: (WP_012176997.1 and WP_012176998.1 and WP_012176999.1 and WP_044027579.1) or (WP_012177055.1 and WP_012178072.1 and WP_012178648.1 and WP_012187080.1) or (WP_012178190.1 and WP_012178192.1 and WP_012178647.1 and WP_012178648.1 and WP_012178651.1)

52. Methanol reversible transport via diffusion (periplasm) (MEOHtrpp)
   Methanol [periplasm] <=> Methanol [cytosol]
   Genes: none (spontaneous)

53. L-methionine transport via ABC system (periplasm) (METabcpp)
   ATP [cytosol] + H2O [cytosol] + L-Methionine [periplasm] => ADP [cytosol] + H+ [cytosol] + L-Methionine [cytosol] + Phosphate [cytosol]
   Genes: WP_012176997.1 and WP_012176998.1 and WP_012176999.1 and WP_044027579.1

54. Methanesulfonate transport via ABC system (periplasm) (MSO3abcpp)
   ATP [cytosol] + H2O [cytosol] + Methanesulfonate [periplasm] => ADP [cytosol] + H+ [cytosol] + Methanesulfonate [cytosol] + Phosphate [cytosol]
   Genes: (WP_012178124.1 and WP_012178125.1 and WP_012187463.1) or (WP_012178125.1 and WP_012187441.1 and WP_012187464.1)

55. Ornithine transport via ABC system (periplasm) (ORNabcpp), EC 3.6.3.21
   ATP [cytosol] + H2O [cytosol] + Ornithine [periplasm] => ADP [cytosol] + H+ [cytosol] + Ornithine [cytosol] + Phosphate [cytosol]
   Genes: WP_012178888.1 and WP_012178889.1 and WP_012178890.1 and WP_012178891.1

56. Oxalate:Formate antiporter (periplasm) (OXFOt4pp)
   Formate [cytosol] + Oxalate [periplasm] <=> Oxalate [cytosol] + Formate [periplasm]

57. Phosphatidate transport via ABC system (n-C12:0, periplasm) (PA120abcpp)
   ATP [cytosol] + H2O [cytosol] + 1,2-didodecanoyl-sn-glycerol 3-phosphate [cytosol] => ADP [cytosol] + H+ [cytosol] + Phosphate [cytosol] + 1,2-didodecanoyl-sn-glycerol 3-phosphate [periplasm]
   Genes: WP_085930410.1

58. Phosphatidate transport via ABC system (n-C14:0, periplasm) (PA140abcpp)
   ATP [cytosol] + H2O [cytosol] + 1,2-ditetradecanoyl-sn-glycerol 3-phosphate [cytosol] => ADP [cytosol] + H+ [cytosol] + Phosphate [cytosol] + 1,2-ditetradecanoyl-sn-glycerol 3-phosphate [periplasm]
   Genes: WP_085930410.1

59. Phosphatidate transport via ABC system (n-C14:1, periplasm) (PA141abcpp)
   ATP [cytosol] + H2O [cytosol] + 1,2-ditetradec-7-enoyl-sn-glycerol 3-phosphate [cytosol] => ADP [cytosol] + H+ [cytosol] + Phosphate [cytosol] + 1,2-ditetradec-7-enoyl-sn-glycerol 3-phosphate [periplasm]
   Genes: WP_085930410.1

60. Phosphatidate transport via ABC system (n-C16:0, periplasm) (PA160abcpp)
   ATP [cytosol] + H2O [cytosol] + 1,2-dihexadecanoyl-sn-glycerol 3-phosphate [cytosol] => ADP [cytosol] + H+ [cytosol] + Phosphate [cytosol] + 1,2-dihexadecanoyl-sn-glycerol 3-phosphate [periplasm]
   Genes: WP_085930410.1

61. Phosphatidate transport via ABC system (n-C16:1, periplasm) (PA161abcpp)
   ATP [cytosol] + H2O [cytosol] + 1,2-dihexadec-9-enoyl-sn-glycerol 3-phosphate [cytosol] => ADP [cytosol] + H+ [cytosol] + Phosphate [cytosol] + 1,2-dihexadec-9-enoyl-sn-glycerol 3-phosphate [periplasm]
   Genes: WP_085930410.1

62. Phosphatidate transport via ABC system (n-C18:0, periplasm) (PA180abcpp)
   ATP [cytosol] + H2O [cytosol] + 1,2-dioctadecanoyl-sn-glycerol 3-phosphate [cytosol] => ADP [cytosol] + H+ [cytosol] + Phosphate [cytosol] + 1,2-dioctadecanoyl-sn-glycerol 3-phosphate [periplasm]
   Genes: WP_085930410.1

63. Phosphatidate transport via ABC system (n-C18:1, periplasm) (PA181abcpp)
   ATP [cytosol] + H2O [cytosol] + 1,2-dioctadec-11-enoyl-sn-glycerol 3-phosphate [cytosol] => ADP [cytosol] + H+ [cytosol] + Phosphate [cytosol] + 1,2-dioctadec-11-enoyl-sn-glycerol 3-phosphate [periplasm]
   Genes: WP_085930410.1

64. Phenylacetic acid transport via sodium symport MSF (PACt3)
   Sodium [periplasm] + Phenylacetic acid [periplasm] <=> Sodium [cytosol] + Phenylacetic acid [cytosol]

65. Phosphatidylethanolamine transport via ABC system (n-C12:0, periplasm) (PE120abcpp)
   ATP [cytosol] + H2O [cytosol] + Phosphatidylethanolamine (didodecanoyl, n-C12:0) [cytosol] => ADP [cytosol] + H+ [cytosol] + Phosphate [cytosol] + Phosphatidylethanolamine (didodecanoyl, n-C12:0) [periplasm]
   Genes: WP_085930410.1

66. Phosphatidylethanolamine transport via ABC system (n-C14:0, periplasm) (PE140abcpp)
   ATP [cytosol] + H2O [cytosol] + Phosphatidylethanolamine (ditetradecanoyl, n-C14:0) [cytosol] => ADP [cytosol] + H+ [cytosol] + Phosphate [cytosol] + Phosphatidylethanolamine (ditetradecanoyl, n-C14:0) [periplasm]
   Genes: WP_085930410.1

67. Phosphatidylethanolamine transport via ABC system (n-C14:1, periplasm) (PE141abcpp)
   ATP [cytosol] + H2O [cytosol] + Phosphatidylethanolamine (ditetradec-7-enoyl, n-C14:1) [cytosol] => ADP [cytosol] + H+ [cytosol] + Phosphate [cytosol] + Phosphatidylethanolamine (ditetradec-7-enoyl, n-C14:1) [periplasm]
   Genes: WP_085930410.1

68. Phosphatidylethanolamine transport via ABC system (n-C16:0, periplasm) (PE160abcpp)
   ATP [cytosol] + H2O [cytosol] + Phosphatidylethanolamine (dihexadecanoyl, n-C16:0) [cytosol] => ADP [cytosol] + H+ [cytosol] + Phosphate [cytosol] + Phosphatidylethanolamine (dihexadecanoyl, n-C16:0) [periplasm]
   Genes: WP_085930410.1

69. Phosphatidylethanolamine transport via ABC system (n-C16:1, periplasm) (PE161abcpp)
   ATP [cytosol] + H2O [cytosol] + Phosphatidylethanolamine (dihexadec-9enoyl, n-C16:1) [cytosol] => ADP [cytosol] + H+ [cytosol] + Phosphate [cytosol] + Phosphatidylethanolamine (dihexadec-9enoyl, n-C16:1) [periplasm]
   Genes: WP_085930410.1

70. Phosphatidylethanolamine transport via ABC system (n-C18:0, periplasm) (PE180abcpp)
   ATP [cytosol] + H2O [cytosol] + Phosphatidylethanolamine (dioctadecanoyl, n-C18:0) [cytosol] => ADP [cytosol] + H+ [cytosol] + Phosphate [cytosol] + Phosphatidylethanolamine (dioctadecanoyl, n-C18:0) [periplasm]
   Genes: WP_085930410.1

71. Phosphatidylethanolamine transport via ABC system (n-C18:1, periplasm) (PE181abcpp)
   ATP [cytosol] + H2O [cytosol] + Phosphatidylethanolamine (dioctadec-11-enoyl, n-C18:1) [cytosol] => ADP [cytosol] + H+ [cytosol] + Phosphate [cytosol] + Phosphatidylethanolamine (dioctadec-11-enoyl, n-C18:1) [periplasm]
   Genes: WP_085930410.1

72. Phosphatidylglycerol transport via ABC system (n-C12:0, periplasm) (PG120abcpp)
   ATP [cytosol] + H2O [cytosol] + Phosphatidylglycerol (didodecanoyl, n-C12:0) [cytosol] => ADP [cytosol] + H+ [cytosol] + Phosphate [cytosol] + Phosphatidylglycerol (didodecanoyl, n-C12:0) [periplasm]
   Genes: WP_085930410.1

73. Phosphatidylglycerol transport via ABC system (n-C14:0, periplasm) (PG140abcpp)
   ATP [cytosol] + H2O [cytosol] + Phosphatidylglycerol (ditetradecanoyl, n-C14:0) [cytosol] => ADP [cytosol] + H+ [cytosol] + Phosphate [cytosol] + Phosphatidylglycerol (ditetradecanoyl, n-C14:0) [periplasm]
   Genes: WP_085930410.1

74. Phosphatidylglycerol transport via ABC system (n-C14:1, periplasm) (PG141abcpp)
   ATP [cytosol] + H2O [cytosol] + Phosphatidylglycerol (ditetradec-7-enoyl, n-C14:1) [cytosol] => ADP [cytosol] + H+ [cytosol] + Phosphate [cytosol] + Phosphatidylglycerol (ditetradec-7-enoyl, n-C14:1) [periplasm]
   Genes: WP_085930410.1

75. Phosphatidylglycerol transport via ABC system (n-C16:0, periplasm) (PG160abcpp)
   ATP [cytosol] + H2O [cytosol] + Phosphatidylglycerol (dihexadecanoyl, n-C16:0) [cytosol] => ADP [cytosol] + H+ [cytosol] + Phosphate [cytosol] + Phosphatidylglycerol (dihexadecanoyl, n-C16:0) [periplasm]
   Genes: WP_085930410.1

76. Phosphatidylglycerol transport via ABC system (n-C16:1, periplasm) (PG161abcpp)
   ATP [cytosol] + H2O [cytosol] + Phosphatidylglycerol (dihexadec-9-enoyl, n-C16:1) [cytosol] => ADP [cytosol] + H+ [cytosol] + Phosphate [cytosol] + Phosphatidylglycerol (dihexadec-9-enoyl, n-C16:1) [periplasm]
   Genes: WP_085930410.1

77. Phosphatidylglycerol transport via ABC system (n-C18:0, periplasm) (PG180abcpp)
   ATP [cytosol] + H2O [cytosol] + Phosphatidylglycerol (dioctadecanoyl, n-C18:0) [cytosol] => ADP [cytosol] + H+ [cytosol] + Phosphate [cytosol] + Phosphatidylglycerol (dioctadecanoyl, n-C18:0) [periplasm]
   Genes: WP_085930410.1

78. Phosphatidylglycerol transport via ABC system (n-C18:1, periplasm) (PG181abcpp)
   ATP [cytosol] + H2O [cytosol] + Phosphatidylglycerol (dioctadec-11-enoyl, n-C18:1) [cytosol] => ADP [cytosol] + H+ [cytosol] + Phosphate [cytosol] + Phosphatidylglycerol (dioctadec-11-enoyl, n-C18:1) [periplasm]
   Genes: WP_085930410.1

79. Phosphatidylglycerophosphate transport via ABC system (n-C12:0, periplasm) (PGP120abcpp)
   ATP [cytosol] + H2O [cytosol] + Phosphatidylglycerophosphate (didodecanoyl, n-C12:0) [cytosol] => ADP [cytosol] + H+ [cytosol] + Phosphate [cytosol] + Phosphatidylglycerophosphate (didodecanoyl, n-C12:0) [periplasm]
   Genes: WP_085930410.1

80. Phosphatidylglycerophosphate transport via ABC system (n-C14:0, periplasm) (PGP140abcpp)
   ATP [cytosol] + H2O [cytosol] + Phosphatidylglycerophosphate (ditetradecanoyl, n-C14:0) [cytosol] => ADP [cytosol] + H+ [cytosol] + Phosphate [cytosol] + Phosphatidylglycerophosphate (ditetradecanoyl, n-C14:0) [periplasm]
   Genes: WP_085930410.1

81. Phosphatidylglycerophosphate transport via ABC system (n-C14:1, periplasm) (PGP141abcpp)
   ATP [cytosol] + H2O [cytosol] + Phosphatidylglycerophosphate (ditetradec-7-enoyl, n-C14:1) [cytosol] => ADP [cytosol] + H+ [cytosol] + Phosphate [cytosol] + Phosphatidylglycerophosphate (ditetradec-7-enoyl, n-C14:1) [periplasm]
   Genes: WP_085930410.1

82. Phosphatidylglycerophosphate transport via ABC system (n-C16:0, periplasm) (PGP160abcpp)
   ATP [cytosol] + H2O [cytosol] + Phosphatidylglycerophosphate (dihexadecanoyl, n-C16:0) [cytosol] => ADP [cytosol] + H+ [cytosol] + Phosphate [cytosol] + Phosphatidylglycerophosphate (dihexadecanoyl, n-C16:0) [periplasm]
   Genes: WP_085930410.1

83. Phosphatidylglycerophosphate transport via ABC system (n-C16:1, periplasm) (PGP161abcpp)
   ATP [cytosol] + H2O [cytosol] + Phosphatidylglycerophosphate (dihexadec-9-enoyl, n-C16:1) [cytosol] => ADP [cytosol] + H+ [cytosol] + Phosphate [cytosol] + Phosphatidylglycerophosphate (dihexadec-9-enoyl, n-C16:1) [periplasm]
   Genes: WP_085930410.1

84. Phosphatidylglycerophosphate transport via ABC system (n-C18:0, periplasm) (PGP180abcpp)
   ATP [cytosol] + H2O [cytosol] + Phosphatidylglycerophosphate (dioctadecanoyl, n-C18:0) [cytosol] => ADP [cytosol] + H+ [cytosol] + Phosphate [cytosol] + Phosphatidylglycerophosphate (dioctadecanoyl, n-C18:0) [periplasm]
   Genes: WP_085930410.1

85. Phosphatidylglycerophosphate transport via ABC system (n-C18:1, periplasm) (PGP181abcpp)
   ATP [cytosol] + H2O [cytosol] + Phosphatidylglycerophosphate (dioctadec-11-enoyl, n-C18:1) [cytosol] => ADP [cytosol] + H+ [cytosol] + Phosphate [cytosol] + Phosphatidylglycerophosphate (dioctadec-11-enoyl, n-C18:1) [periplasm]
   Genes: WP_085930410.1

86. H+/Propionate symporter (periplasm) (PPAt2pp)
   H+ [periplasm] + Propionate (n-C3:0) [periplasm] => H+ [cytosol] + Propionate (n-C3:0) [cytosol]
   Genes: WP_012180212.1

87. Na+/Propionate symporter (periplasm) (PPAt4pp)
   Sodium [periplasm] + Propionate (n-C3:0) [periplasm] => Sodium [cytosol] + Propionate (n-C3:0) [cytosol]
   Genes: WP_012180212.1

88. L-proline transport via ABC system (periplasm) (PROabcpp)
   ATP [cytosol] + H2O [cytosol] + L-Proline [periplasm] => ADP [cytosol] + H+ [cytosol] + Phosphate [cytosol] + L-Proline [cytosol]
   Genes: (WP_012178108.1 and WP_012178110.1) or (WP_012176997.1 and WP_012176998.1 and WP_012176999.1 and WP_044027579.1) or (WP_012178190.1 and WP_012178192.1 and WP_012178647.1 and WP_012178648.1 and WP_012178651.1)

89. L-Prolinylglycine (Pro-Gly) transport via ABC system (periplasm) (PROGLYabcpp)
   ATP [cytosol] + H2O [cytosol] + L-Prolinylglycine [periplasm] => ADP [cytosol] + H+ [cytosol] + Phosphate [cytosol] + L-Prolinylglycine [cytosol]
   Genes: (WP_012177334.1 and WP_012177550.1 and WP_012177558.1 and WP_012177560.1 and WP_012178159.1) or (WP_012177550.1 and WP_012177557.1 and WP_012177558.1 and WP_012177560.1 and WP_012178159.1)

90. Putrescine transport via ABC system (periplasm) (PTRCabcpp), EC 3.6.3.31
   ATP [cytosol] + H2O [cytosol] + Putrescine [periplasm] => ADP [cytosol] + H+ [cytosol] + Phosphate [cytosol] + Putrescine [cytosol]
   Genes: WP_012178788.1 or (WP_012177728.1 and WP_012178270.1 and WP_012178271.1 and WP_012178791.1)

91. Pyruvate reversible transport via proton symport (periplasm) (PYRt2rpp)
   H+ [periplasm] + Pyruvate [periplasm] <=> H+ [cytosol] + Pyruvate [cytosol]
   Genes: WP_012180212.1

92. Pyruvate transport via sodium symport (PYRt4pp)
   Sodium [periplasm] + Pyruvate [periplasm] => Sodium [cytosol] + Pyruvate [cytosol]
   Genes: WP_012180212.1

93. D-ribose transport via ABC system (periplasm) (RIBabcpp), EC 3.6.3.17
   ATP [cytosol] + H2O [cytosol] + D-Ribose [periplasm] => ADP [cytosol] + H+ [cytosol] + Phosphate [cytosol] + D-Ribose [cytosol]
   Genes: WP_012177208.1

94. Salmochelin S4 transport via ABC system periplasm (SALCHS4abcpp)
   ATP [cytosol] + H2O [cytosol] + Salmochelin-S4 [cytosol] => ADP [cytosol] + H+ [cytosol] + Phosphate [cytosol] + Salmochelin-S4 [periplasm]
   Genes: WP_012176821.1 or WP_012179165.1

95. L-serine reversible transport via proton symport (periplasm) (SERt2rpp)
   H+ [periplasm] + L-Serine [periplasm] <=> H+ [cytosol] + L-Serine [cytosol]

96. Spermidine transport via ABC system (periplasm) (SPMDabcpp), EC 3.6.3.31
   ATP [cytosol] + H2O [cytosol] + Spermidine [periplasm] => ADP [cytosol] + H+ [cytosol] + Phosphate [cytosol] + Spermidine [cytosol]
   Genes: WP_012177728.1 and WP_012178270.1 and WP_012178271.1 and WP_012178791.1

97. Sulfoacetate transport via ABC system (periplasm) (SULFACabcpp)
   ATP [cytosol] + H2O [cytosol] + Sulfoacetate [periplasm] => ADP [cytosol] + H+ [cytosol] + Phosphate [cytosol] + Sulfoacetate [cytosol]
   Genes: (WP_012178124.1 and WP_012178125.1 and WP_012187463.1) or (WP_012178125.1 and WP_012187441.1 and WP_012187464.1)

98. Taurine transport via ABC system (periplasm) (TAURabcpp), EC 3.6.3.36
   ATP [cytosol] + H2O [cytosol] + Taurine [periplasm] => ADP [cytosol] + H+ [cytosol] + Phosphate [cytosol] + Taurine [cytosol]
   Genes: WP_012178124.1 and WP_012178125.1 and WP_012187463.1

99. L-threonine efflux transport via proton antiport (periplasm) (THRt2pp)
   L-Threonine [cytosol] + H+ [periplasm] => H+ [cytosol] + L-Threonine [periplasm]
   Genes: WP_012178464.1 or WP_012179506.1

100. UHBZ1t LPAREN pp RPAREN (UHBZ1t_pp)
   H+ [periplasm] + 4-Hydroxybenzoate [periplasm] <=> 4-Hydroxybenzoate [cytosol] + H+ [cytosol]

101. Urea transport via facilitate diffusion (periplasm) (UREAtpp)
   Urea [periplasm] <=> Urea [cytosol]

102. L-valine transport via ABC system (periplasm) (VALabcpp)
   ATP [cytosol] + H2O [cytosol] + L-Valine [periplasm] => ADP [cytosol] + H+ [cytosol] + Phosphate [cytosol] + L-Valine [cytosol]
   Genes: WP_012176997.1 and WP_012176998.1 and WP_012176999.1 and WP_044027579.1

103. D-xylose transport via ABC system (periplasm) (XYLabcpp)
   ATP [cytosol] + H2O [cytosol] + D-Xylose [periplasm] => ADP [cytosol] + H+ [cytosol] + Phosphate [cytosol] + D-Xylose [cytosol]
   Genes: (WP_012178617.1 and WP_012178669.1 and WP_012178670.1) or (WP_012178669.1 and WP_012178670.1 and WP_044028930.1)

104. L-arabinose transport via proton symport (periplasm) (ARBt2rpp)
   L-Arabinose [periplasm] + H+ [periplasm] <=> L-Arabinose [cytosol] + H+ [cytosol]

105. L-arabinose transport via proton antiport (periplasm) (ARBt3ipp)
   L-Arabinose [cytosol] + H+ [periplasm] => H+ [cytosol] + L-Arabinose [periplasm]
   Genes: WP_012179021.1

106. L-arginine transport via ABC system (periplasm) (ARGabcpp), EC 3.6.3.21
   ATP [cytosol] + H2O [cytosol] + L-Arginine [periplasm] => ADP [cytosol] + L-Arginine [cytosol] + H+ [cytosol] + Phosphate [cytosol]
   Genes: (WP_012176997.1 and WP_012176998.1 and WP_012176999.1 and WP_044027579.1) or (WP_012178888.1 and WP_012178889.1 and WP_012178890.1 and WP_012178891.1)

107. L-arginine transport out via proton antiport (cytoplasm to periplasm) (ARGt3pp)
   L-Arginine [cytosol] + H+ [periplasm] => H+ [cytosol] + L-Arginine [periplasm]
   Genes: WP_012177389.1

108. L-cysteine uptake via ABC system (periplasm) (CYSabcpp), EC 3.6.3.21
   ATP [cytosol] + H2O [cytosol] + L-Cysteine [periplasm] => ADP [cytosol] + L-Cysteine [cytosol] + H+ [cytosol] + Phosphate [cytosol]

109. L-cysteine export via facilitated transport (CYStpp)
   L-Cysteine [cytosol] => L-Cysteine [periplasm]
   Genes: WP_012178807.1 or WP_012179143.1

110. D-arabinose transport via proton symport (periplasm) (DARBt2rpp)
   H+ [periplasm] + D Arabinose [periplasm] => H+ [cytosol] + D Arabinose [cytosol]
   Genes: WP_012177864.1

111. D-arabinose transport via proton antiport (periplasm) (DARBt3ipp)
   H+ [periplasm] + D Arabinose [cytosol] => H+ [cytosol] + D Arabinose [periplasm]
   Genes: WP_012178905.1 or WP_012179021.1

112. Indole transport via proton symport, irreversible (periplasm) (INDOLEt2pp)
   H+ [cytosol] + Indole [cytosol] => H+ [periplasm] + Indole [periplasm]
   Genes: WP_012176933.1 or WP_012179741.1 or WP_012187288.1 or WP_083768397.1 or (WP_012176933.1 and WP_012179697.1) or (WP_012177594.1 and WP_012177835.1) or (WP_012177594.1 and WP_012177835.1 and WP_083768424.1)

113. Indole transport via proton symport, reversible (periplasm) (INDOLEt2rpp)
   H+ [periplasm] + Indole [periplasm] <=> H+ [cytosol] + Indole [cytosol]

114. Lactose transport via proton aniport (periplasm) (LCTSt3ipp)
   Lactose [cytosol] + H+ [periplasm] => H+ [cytosol] + Lactose [periplasm]
   Genes: WP_012179021.1

115. Lactose transport via proton symport (periplasm) (LCTStpp)
   H+ [periplasm] + Lactose [periplasm] <=> H+ [cytosol] + Lactose [cytosol]

116. L-lysine transport via ABC system (periplasm) (LYSabcpp), EC 3.6.3.21
   ATP [cytosol] + H2O [cytosol] + L-Lysine [periplasm] => ADP [cytosol] + H+ [cytosol] + L-Lysine [cytosol] + Phosphate [cytosol]
   Genes: WP_012178888.1 and WP_012178889.1 and WP_012178890.1 and WP_012178891.1

117. L-lysine transport out via proton antiport (cytoplasm to periplasm) (LYSt3pp)
   L-Lysine [cytosol] + H+ [periplasm] => H+ [cytosol] + L-Lysine [periplasm]
   Genes: WP_012176869.1 or WP_012177389.1

118. Melibiose transport in via symport (periplasm) (MELIBt2pp)
   H+ [periplasm] + Melibiose [periplasm] => H+ [cytosol] + Melibiose [cytosol]

119. Melibiose transport in via antiport (periplasm) (MELIBt3ipp)
   Melibiose [cytosol] + H+ [periplasm] => H+ [cytosol] + Melibiose [periplasm]
   Genes: WP_012179021.1

Genes: WP_012180212.1, WP_083768352.1, WP_012177334.1, WP_012177550.1, WP_012177558.1, WP_012177560.1, WP_012178159.1, WP_012177557.1, WP_012178160.1, WP_012179256.1, WP_012179258.1, WP_012187189.1, WP_012179021.1, WP_012176997.1, WP_012176998.1, WP_012176999.1, WP_044027579.1, WP_012178888.1, WP_012178889.1, WP_012178890.1, WP_012178891.1, WP_012177389.1, WP_012178124.1, WP_012178125.1, WP_012187463.1, WP_012187441.1, WP_012187464.1, WP_012177609.1, WP_085930415.1, WP_012178807.1, WP_012179143.1, WP_012177864.1, WP_012178905.1, WP_012176821.1, WP_012179165.1, WP_012177922.1, WP_012178684.1, WP_012178685.1, WP_044028641.1, WP_012178687.1, WP_012177933.1, WP_012177423.1, WP_012178190.1, WP_012178192.1, WP_012178647.1, WP_012178648.1, WP_012178651.1, WP_012176933.1, WP_012179741.1, WP_012187288.1, WP_083768397.1, WP_012179697.1, WP_012177594.1, WP_012177835.1, WP_083768424.1, WP_012187290.1, WP_085930410.1, WP_012177055.1, WP_012178072.1, WP_012187080.1, WP_012176869.1, WP_012178108.1, WP_012178110.1, WP_012178788.1, WP_012177728.1, WP_012178270.1, WP_012178271.1, WP_012178791.1, WP_012177208.1, WP_012178464.1, WP_012179506.1, WP_012178617.1, WP_012178669.1, WP_012178670.1, WP_044028930.1